# RNA processing > RNA modification > histidine-tRNA maturation > histidine-tRNA guanylyltransferase (ICA)

Organism: Beta vulgaris
Source: MapMan bin assignment (PLAZA 5.0)

Genes assigned to this bin (1):
- EL10Ac8g20632

Identifier: 16.5.10.1
Parent bin: RNA processing > RNA modification > histidine-tRNA maturation
